Pathway: ABC transporters - Fusobacterium watanabei
KEGG pathway fwt02010
Organism: Fusobacterium watanabei (Prokaryotes > Bacteria > Fusobacteriota > Fusobacterium)
Derived from the reference map by orthology, which does not show that the pathway is active here.
Only part of this genome's gene assignments is listed here.
Class: Environmental Information Processing > Membrane transport

The ATP-binding cassette (ABC) transporters form one of the largest known protein families, and are widespread in bacteria, archaea, and eukaryotes. They couple ATP hydrolysis to active transport of a wide variety of substrates such as ions, sugars, lipids, sterols, peptides, proteins, and drugs. The structure of a prokaryotic ABC transporter usually consists of three components; typically two integral membrane proteins each having six transmembrane segments, two peripheral proteins that bind and hydrolyze ATP, and a periplasmic (or lipoprotein) substrate-binding protein. Many of the genes for the three components form operons as in fact observed in many bacterial and archaeal genomes. On the other hand, in a typical eukaryotic ABC transporter, the membrane spanning protein and the ATP-binding protein are fused, forming a multi-domain protein with the membrane-spanning domain (MSD) and the nucleotide-binding domain (NBD).

Interactions and regulation (reference wiring, genes placed by orthology)
Key: -> activation, -| inhibition, => induced expression, =| repressed expression, --- binding, -+- dissociation, ..> indirect effect, -/- lost interaction, ... state change.
Orthophosphoric monoester is linked to the complex of phnC + phnE + phnD (relation type not given)
Spermidine/Putrescine is linked to the complex of potA + potB + potC + potD (relation type not given)
Lipoprotein is linked to lolC (relation type not given)
L-Arginine/L-Lysine/L-Histidine is linked to glnQ (relation type not given)
Lipopolysaccharide is linked to the complex of lptB + lptF (relation type not given)
Betaine/Choline/L-Proline is linked to osmF (relation type not given)
L-Valine/L-Leucine/L-Isoleucine is linked to the complex of livH + livK (relation type not given)
D-Methionine is linked to the complex of metN + metP (relation type not given)
Nickel(2+) is linked to the complex of dppD + nikA (relation type not given)
Zinc cation is linked to the complex of znuC + znuB (relation type not given)
Zinc cation/Manganese/Fe2+ is linked to the complex of znuB + znuA (relation type not given)
Methyl beta-D-galactoside is linked to the complex of mglA + mglC (relation type not given)

Genes
livH (CCUG74246_00265): branched-chain amino acid transport system permease protein [K01997]
livK (CCUG74246_00270): branched-chain amino acid transport system substrate-binding protein [K01999]
phnC (CCUG74246_08420): phosphonate transport system ATP-binding protein [K02041; EC 7.3.2.2]
phnE (CCUG74246_08415): phosphonate transport system permease protein [K02042]
phnD (CCUG74246_08425): phosphonate transport system substrate-binding protein [K02044]
metN (CCUG74246_06195): D-methionine transport system ATP-binding protein [K02071]
metP (CCUG74246_06200): D-methionine transport system permease protein [K02072]
osmF (CCUG74246_01950): osmoprotectant transport system substrate-binding protein [K05845]
lptB (CCUG74246_06455): lipopolysaccharide export system ATP-binding protein [K06861; EC 7.5.2.5]
lolC (CCUG74246_05935): lipoprotein-releasing system permease protein [K09808]
znuB (CCUG74246_02875): zinc transport system permease protein [K09816]
znuC (CCUG74246_02870): zinc transport system ATP-binding protein [K09817; EC 7.2.2.20]
mglC (CCUG74246_05470): methyl-galactoside transport system permease protein [K10541]
mglA (CCUG74246_05465): methyl-galactoside transport system ATP-binding protein [K10542; EC 7.5.2.11]
potD (CCUG74246_06075): spermidine/putrescine transport system substrate-binding protein [K11069]
potC (CCUG74246_02915): spermidine/putrescine transport system permease protein [K11070]
potB (CCUG74246_02920): spermidine/putrescine transport system permease protein [K11071]
potA (CCUG74246_02925): spermidine/putrescine transport system ATP-binding protein [K11072; EC 7.6.2.11]
znuA (CCUG74246_06160): manganese/zinc/iron transport system substrate-binding protein [K11707]
znuB (CCUG74246_06150): manganese/zinc/iron transport system permease protein [K11708]
lptF (CCUG74246_07975): lipopolysaccharide export system permease protein [K11720]
nikA (CCUG74246_03720): nickel transport system substrate-binding protein [K15584]
dppD (CCUG74246_03735): nickel transport system ATP-binding protein [K15587; EC 7.2.2.11]
glnQ (CCUG74246_06975): arginine/lysine/histidine transport system ATP-binding protein [K23060; EC 7.4.2.1]
